Lysine biosynthesis in Flavobacterium enshiense DK69
Subsystem of EMBL GEMs Flavobacterium enshiense DK69, a genome-scale metabolic model of Flavobacterium enshiense DK69. It holds 4 reactions and 3 genes.
The model file names no subsystems; reactions are grouped by the subsystem or pathway that their identifiers have in BiGG, VMH, KEGG or MetaCyc, so a group may be only a fragment of its pathway.

1. Dihydrodipicolinate reductase (NADH) reversible, EC 1.3.1.26
   2,3-Dihydrodipicolinate + H+ + Nicotinamide adenine dinucleotide - reduced ⇌ Nicotinamide adenine dinucleotide + 2,3,4,5-Tetrahydrodipicolinate  (cytosol)
   Genes: WP_023574211.1

2. L-2,3,4,5-tetrahydrodipicolinate N2-acetyltransferase, EC 2.3.1.89
   Acetyl-CoA + H2O + 2,3,4,5-Tetrahydrodipicolinate → Coenzyme A + N-Acetyl-L-2-amino-6-oxopimelate  (cytosol)
   Genes: WP_023574107.1

3. E N-acetyl-L,L-diaminopimelate aminotransferase, EC 2.6.1.-
   L-Glutamate + N-Acetyl-L-2-amino-6-oxopimelate ⇌ 2-Oxoglutarate + N6-Acetyl-LL-2,6-diaminoheptanedioate  (cytosol)
   Genes: WP_023574364.1

4. N-acetyl-L,L-diaminopimelate deacetylase, EC 3.5.1.47
   H2O + N6-Acetyl-LL-2,6-diaminoheptanedioate ⇌ LL-2,6-Diaminoheptanedioate + Acetate  (cytosol)